M569_13743 targets
Genlisea aurea, PlantRegMap

Method: promoter scan with the factor's binding motif, no further support

Genes with the motif in their promoter (738):
M569_00031 M569_00171 M569_00184 M569_00287 M569_00293 M569_00298 M569_00331 M569_00432 M569_00434 M569_00476 M569_00517 M569_00520 M569_00548 M569_00549 M569_00560 M569_00584 M569_00605 M569_00639 M569_00653 M569_00654 M569_00668 M569_00778 M569_00836 M569_00877 M569_00885
M569_00886 M569_00969 M569_00983 M569_00984 M569_01017 M569_01030 M569_01052 M569_01055 M569_01065 M569_01075 M569_01106 M569_01113 M569_01137 M569_01161 M569_01183 M569_01186 M569_01229 M569_01255 M569_01256 M569_01285 M569_01307 M569_01308 M569_01309 M569_01355 M569_01367
M569_01406 M569_01417 M569_01432 M569_01433 M569_01434 M569_01455 M569_01456 M569_01495 M569_01508 M569_01534 M569_01549 M569_01552 M569_01653 M569_01665 M569_01713 M569_01721 M569_01734 M569_01758 M569_01782 M569_01830 M569_01837 M569_01870 M569_01889 M569_01926 M569_01927
M569_01928 M569_01958 M569_01960 M569_02026 M569_02036 M569_02037 M569_02104 M569_02156 M569_02166 M569_02226 M569_02229 M569_02232 M569_02239 M569_02270 M569_02277 M569_02291 M569_02305 M569_02313 M569_02322 M569_02336 M569_02348 M569_02356 M569_02379 M569_02381 M569_02395
M569_02396 M569_02453 M569_02454 M569_02462 M569_02465 M569_02521 M569_02528 M569_02563 M569_02578 M569_02589 M569_02591 M569_02617 M569_02723 M569_02732 M569_02773 M569_02777 M569_02780 M569_02803 M569_02804 M569_02814 M569_02825 M569_02826 M569_02841 M569_02854 M569_02868
M569_02890 M569_02900 M569_02936 M569_02946 M569_02972 M569_02986 M569_02987 M569_02995 M569_03021 M569_03023 M569_03056 M569_03204 M569_03260 M569_03275 M569_03293 M569_03298 M569_03354 M569_03365 M569_03379 M569_03399 M569_03407 M569_03413 M569_03427 M569_03452 M569_03454
M569_03478 M569_03495 M569_03496 M569_03506 M569_03516 M569_03519 M569_03521 M569_03544 M569_03552 M569_03579 M569_03615 M569_03648 M569_03676 M569_03704 M569_03706 M569_03707 M569_03739 M569_03749 M569_03770 M569_03773 M569_03844 M569_03848 M569_03859 M569_03860 M569_03861
M569_03890 M569_03899 M569_03917 M569_03927 M569_03939 M569_03954 M569_03961 M569_03982 M569_03993 M569_04001 M569_04006 M569_04008 M569_04040 M569_04108 M569_04109 M569_04122 M569_04171 M569_04175 M569_04176 M569_04252 M569_04255 M569_04353 M569_04376 M569_04417 M569_04459
M569_04515 M569_04545 M569_04580 M569_04585 M569_04587 M569_04592 M569_04606 M569_04636 M569_04645 M569_04653 M569_04669 M569_04708 M569_04712 M569_04725 M569_04732 M569_04747 M569_04752 M569_04793 M569_04867 M569_04895 M569_04896 M569_04914 M569_04915 M569_04919 M569_04937
M569_04949 M569_04951 M569_04987 M569_05015 M569_05054 M569_05061 M569_05069 M569_05085 M569_05100 M569_05104 M569_05108 M569_05109 M569_05123 M569_05159 M569_05161 M569_05168 M569_05188 M569_05201 M569_05211 M569_05212 M569_05241 M569_05266 M569_05274 M569_05294 M569_05310
M569_05314 M569_05322 M569_05323 M569_05338 M569_05354 M569_05367 M569_05412 M569_05454 M569_05484 M569_05507 M569_05567 M569_05634 M569_05670 M569_05681 M569_05688 M569_05710 M569_05722 M569_05783 M569_05792 M569_05802 M569_05805 M569_05852 M569_05856 M569_05889 M569_05898
M569_05923 M569_05967 M569_05979 M569_05987 M569_05990 M569_06047 M569_06060 M569_06061 M569_06064 M569_06069 M569_06114 M569_06115 M569_06116 M569_06126 M569_06153 M569_06207 M569_06212 M569_06241 M569_06253 M569_06271 M569_06285 M569_06332 M569_06380 M569_06384 M569_06386
M569_06410 M569_06423 M569_06428 M569_06432 M569_06445 M569_06447 M569_06490 M569_06491 M569_06502 M569_06538 M569_06559 M569_06561 M569_06575 M569_06605 M569_06625 M569_06742 M569_06752 M569_06753 M569_06780 M569_06832 M569_06864 M569_06871 M569_06878 M569_06904 M569_06953
M569_06965 M569_06983 M569_07043 M569_07084 M569_07085 M569_07150 M569_07231 M569_07244 M569_07259 M569_07280 M569_07335 M569_07358 M569_07389 M569_07401 M569_07439 M569_07447 M569_07482 M569_07565 M569_07590 M569_07611 M569_07623 M569_07631 M569_07687 M569_07733 M569_07764
M569_07786 M569_07799 M569_07822 M569_07867 M569_07896 M569_07924 M569_07995 M569_08065 M569_08147 M569_08149 M569_08155 M569_08206 M569_08223 M569_08238 M569_08240 M569_08253 M569_08268 M569_08277 M569_08280 M569_08285 M569_08295 M569_08332 M569_08362 M569_08366 M569_08367
M569_08377 M569_08394 M569_08397 M569_08415 M569_08419 M569_08456 M569_08470 M569_08476 M569_08503 M569_08523 M569_08567 M569_08600 M569_08606 M569_08614 M569_08633 M569_08650 M569_08651 M569_08656 M569_08668 M569_08694 M569_08704 M569_08714 M569_08768 M569_08770 M569_08820
M569_08834 M569_08837 M569_08885 M569_08888 M569_08893 M569_08911 M569_08923 M569_08942 M569_08970 M569_09008 M569_09070 M569_09088 M569_09147 M569_09161 M569_09179 M569_09198 M569_09200 M569_09205 M569_09217 M569_09265 M569_09355 M569_09403 M569_09407 M569_09432 M569_09437
M569_09473 M569_09491 M569_09497 M569_09505 M569_09532 M569_09543 M569_09549 M569_09565 M569_09594 M569_09603 M569_09619 M569_09681 M569_09720 M569_09722 M569_09723 M569_09752 M569_09762 M569_09818 M569_09869 M569_09899 M569_09923 M569_09929 M569_09937 M569_09940 M569_09955
M569_09994 M569_10028 M569_10029 M569_10075 M569_10148 M569_10204 M569_10243 M569_10244 M569_10332 M569_10368 M569_10382 M569_10513 M569_10525 M569_10534 M569_10584 M569_10587 M569_10590 M569_10665 M569_10666 M569_10697 M569_10701 M569_10710 M569_10728 M569_10742 M569_10743
M569_10784 M569_10871 M569_10886 M569_10898 M569_10949 M569_10973 M569_11004 M569_11008 M569_11013 M569_11044 M569_11057 M569_11096 M569_11097 M569_11141 M569_11153 M569_11163 M569_11178 M569_11196 M569_11238 M569_11248 M569_11318 M569_11352 M569_11358 M569_11452 M569_11453
M569_11479 M569_11480 M569_11489 M569_11500 M569_11520 M569_11661 M569_11717 M569_11729 M569_11809 M569_11841 M569_11863 M569_11879 M569_11936 M569_11950 M569_11982 M569_11997 M569_12030 M569_12075 M569_12107 M569_12145 M569_12146 M569_12166 M569_12169 M569_12216 M569_12240
M569_12246 M569_12313 M569_12329 M569_12330 M569_12354 M569_12383 M569_12402 M569_12409 M569_12413 M569_12414 M569_12434 M569_12435 M569_12470 M569_12514 M569_12566 M569_12570 M569_12584 M569_12611 M569_12633 M569_12664 M569_12672 M569_12673 M569_12755 M569_12779 M569_12862
M569_12928 M569_12959 M569_12965 M569_12979 M569_13002 M569_13004 M569_13040 M569_13085 M569_13087 M569_13114 M569_13121 M569_13129 M569_13177 M569_13181 M569_13196 M569_13216 M569_13295 M569_13296 M569_13301 M569_13329 M569_13388 M569_13418 M569_13454 M569_13484 M569_13524
M569_13535 M569_13544 M569_13614 M569_13623 M569_13637 M569_13702 M569_13725 M569_13726 M569_13747 M569_13804 M569_13826 M569_13846 M569_13863 M569_13925 M569_13964 M569_13965 M569_14056 M569_14071 M569_14088 M569_14111 M569_14133 M569_14136 M569_14141 M569_14149 M569_14271
M569_14282 M569_14284 M569_14288 M569_14289 M569_14290 M569_14301 M569_14326 M569_14353 M569_14497 M569_14516 M569_14520 M569_14531 M569_14556 M569_14561 M569_14571 M569_14604 M569_14607 M569_14609 M569_14629 M569_14641 M569_14654 M569_14679 M569_14681 M569_14698 M569_14719
M569_14734 M569_14805 M569_14810 M569_14891 M569_14899 M569_14918 M569_14943 M569_14959 M569_14966 M569_14967 M569_15019 M569_15052 M569_15059 M569_15071 M569_15087 M569_15123 M569_15159 M569_15162 M569_15184 M569_15194 M569_15215 M569_15250 M569_15258 M569_15261 M569_15293
M569_15324 M569_15325 M569_15377 M569_15386 M569_15420 M569_15428 M569_15445 M569_15463 M569_15474 M569_15492 M569_15496 M569_15497 M569_15525 M569_15537 M569_15565 M569_15587 M569_15637 M569_15671 M569_15682 M569_15700 M569_15787 M569_15820 M569_15821 M569_15823 M569_15839
M569_15864 M569_15887 M569_15916 M569_15961 M569_15970 M569_16007 M569_16020 M569_16025 M569_16045 M569_16086 M569_16153 M569_16245 M569_16261 M569_16298 M569_16325 M569_16381 M569_16445 M569_16453 M569_16469 M569_16636 M569_16679 M569_16729 M569_16740 M569_16760 M569_16772
M569_16781 M569_16809 M569_16882 M569_16906 M569_16913 M569_16932 M569_16954 M569_16956 M569_16965 M569_17020 M569_17028 M569_17051 M569_17060 M569_17074 M569_17155 M569_17162 M569_17171 M569_17201 M569_17205 M569_17208 M569_17210 M569_17217 M569_17273 M569_17278 M569_17281
M569_17330 M569_17343 M569_17356 M569_17409 M569_17437 M569_17545 M569_17616 M569_17617 M569_17647 M569_17657 M569_17739 M569_17742 M569_17747
